# Fatty acid degradation - Thalassobaculum sp. OXR-137
KEGG pathway thar00071
Organism: Thalassobaculum sp. OXR-137 (Prokaryotes > Bacteria > Alphaproteobacteria > Thalassobaculum)
The steps and any description are KEGG's general ones. This genome's genes are matched to them by orthology.
Class: Metabolism > Lipid metabolism

beta-Oxidation (module M00087, complete in this genome)
1) Palmitoyl-CoA => trans-Hexadec-2-enoyl-CoA. Palmitoyl-CoA + FAD <=> trans-Hexadec-2-enoyl-CoA + FADH2 (R01279, EC 1.3.8.7). Catalysed by acyl-CoA dehydrogenase: T8K17_01010, T8K17_07190, T8K17_07390, T8K17_16780, T8K17_20000.
2) trans-Hexadec-2-enoyl-CoA <=> (S)-3-Hydroxyhexadecanoyl-CoA. (S)-3-Hydroxyhexadecanoyl-CoA <=> trans-Hexadec-2-enoyl-CoA + H2O (R04738, EC 4.2.1.17). Catalysed by enoyl-CoA hydratase: T8K17_04230.
3) (S)-3-Hydroxyhexadecanoyl-CoA <=> 3-Oxopalmitoyl-CoA. (S)-3-Hydroxyhexadecanoyl-CoA + NAD+ <=> 3-Oxopalmitoyl-CoA + NADH + H+ (R04737, EC 1.1.1.35). Catalysed by 3-hydroxyacyl-CoA dehydrogenase: T8K17_19610.
4) 3-Oxopalmitoyl-CoA <=> Tetradecanoyl-CoA + Acetyl-CoA. Tetradecanoyl-CoA + Acetyl-CoA <=> CoA + 3-Oxopalmitoyl-CoA (R03991, EC 2.3.1.16). Catalysed by acetyl-CoA acyltransferase: T8K17_20015.
5) Tetradecanoyl-CoA => trans-Tetradec-2-enoyl-CoA. Tetradecanoyl-CoA + FAD <=> trans-Tetradec-2-enoyl-CoA + FADH2 (R03990, EC 1.3.8.7). Catalysed by acyl-CoA dehydrogenase: T8K17_01010, T8K17_07190, T8K17_07390, T8K17_16780, T8K17_20000.
6) trans-Tetradec-2-enoyl-CoA <=> (S)-3-Hydroxytetradecanoyl-CoA. (S)-3-Hydroxytetradecanoyl-CoA <=> trans-Tetradec-2-enoyl-CoA + H2O (R04740, EC 4.2.1.17). Catalysed by enoyl-CoA hydratase: T8K17_04230.
7) (S)-3-Hydroxytetradecanoyl-CoA <=> 3-Oxotetradecanoyl-CoA. (S)-3-Hydroxytetradecanoyl-CoA + NAD+ <=> 3-Oxotetradecanoyl-CoA + NADH (R04739, EC 1.1.1.35). Catalysed by 3-hydroxyacyl-CoA dehydrogenase: T8K17_19610.
8) 3-Oxotetradecanoyl-CoA <=> Lauroyl-CoA + Acetyl-CoA. Lauroyl-CoA + Acetyl-CoA <=> CoA + 3-Oxotetradecanoyl-CoA (R03858, EC 2.3.1.16). Catalysed by acetyl-CoA acyltransferase: T8K17_20015.
9) Lauroyl-CoA => 2-trans-Dodecenoyl-CoA. Lauroyl-CoA + FAD <=> 2-trans-Dodecenoyl-CoA + FADH2 (R03857, EC 1.3.8.7). Catalysed by acyl-CoA dehydrogenase: T8K17_01010, T8K17_07190, T8K17_07390, T8K17_16780, T8K17_20000.
10) 2-trans-Dodecenoyl-CoA <=> (S)-3-Hydroxydodecanoyl-CoA. (S)-3-Hydroxydodecanoyl-CoA <=> 2-trans-Dodecenoyl-CoA + H2O (R04170, EC 4.2.1.17). Catalysed by enoyl-CoA hydratase: T8K17_04230.
11) (S)-3-Hydroxydodecanoyl-CoA <=> 3-Oxododecanoyl-CoA. (S)-3-Hydroxydodecanoyl-CoA + NAD+ <=> 3-Oxododecanoyl-CoA + NADH + H+ (R04741, EC 1.1.1.35). Catalysed by 3-hydroxyacyl-CoA dehydrogenase: T8K17_19610.
12) 3-Oxododecanoyl-CoA <=> Decanoyl-CoA + Acetyl-CoA. Decanoyl-CoA + Acetyl-CoA <=> CoA + 3-Oxododecanoyl-CoA (R04742, EC 2.3.1.16). Catalysed by acetyl-CoA acyltransferase: T8K17_20015.
13) Decanoyl-CoA => trans-Dec-2-enoyl-CoA. Decanoyl-CoA + FAD <=> trans-Dec-2-enoyl-CoA + FADH2 (R04754, EC 1.3.8.7). Catalysed by acyl-CoA dehydrogenase: T8K17_01010, T8K17_07190, T8K17_07390, T8K17_16780, T8K17_20000.
14) trans-Dec-2-enoyl-CoA <=> (S)-Hydroxydecanoyl-CoA. (S)-Hydroxydecanoyl-CoA <=> trans-Dec-2-enoyl-CoA + H2O (R04744, EC 4.2.1.17). Catalysed by enoyl-CoA hydratase: T8K17_04230.
15) (S)-Hydroxydecanoyl-CoA <=> 3-Oxodecanoyl-CoA. (S)-Hydroxydecanoyl-CoA + NAD+ <=> 3-Oxodecanoyl-CoA + NADH + H+ (R04743, EC 1.1.1.35). Catalysed by 3-hydroxyacyl-CoA dehydrogenase: T8K17_19610.
16) 3-Oxodecanoyl-CoA <=> Octanoyl-CoA + Acetyl-CoA. Octanoyl-CoA + Acetyl-CoA <=> CoA + 3-Oxodecanoyl-CoA (R03778, EC 2.3.1.16). Catalysed by acetyl-CoA acyltransferase: T8K17_20015.
17) Octanoyl-CoA => trans-Oct-2-enoyl-CoA. Octanoyl-CoA + FAD <=> trans-Oct-2-enoyl-CoA + FADH2 (R03777, EC 1.3.8.7). Catalysed by acyl-CoA dehydrogenase: T8K17_01010, T8K17_07190, T8K17_07390, T8K17_16780, T8K17_20000.
18) trans-Oct-2-enoyl-CoA <=> (S)-3-Hydroxyoctanoyl-CoA. (S)-3-Hydroxyoctanoyl-CoA <=> trans-Oct-2-enoyl-CoA + H2O (R04746, EC 4.2.1.17). Catalysed by enoyl-CoA hydratase: T8K17_04230.
19) (S)-3-Hydroxyoctanoyl-CoA <=> 3-Oxooctanoyl-CoA. (S)-3-Hydroxyoctanoyl-CoA + NAD+ <=> 3-Oxooctanoyl-CoA + NADH + H+ (R04745, EC 1.1.1.35). Catalysed by 3-hydroxyacyl-CoA dehydrogenase: T8K17_19610.
20) 3-Oxooctanoyl-CoA <=> Hexanoyl-CoA + Acetyl-CoA. Hexanoyl-CoA + Acetyl-CoA <=> CoA + 3-Oxooctanoyl-CoA (R04747, EC 2.3.1.16). Catalysed by acetyl-CoA acyltransferase: T8K17_20015.
21) Hexanoyl-CoA => trans-Hex-2-enoyl-CoA. Hexanoyl-CoA + FAD <=> trans-Hex-2-enoyl-CoA + FADH2 (R04751, EC 1.3.8.7). Catalysed by acyl-CoA dehydrogenase: T8K17_01010, T8K17_07190, T8K17_07390, T8K17_16780, T8K17_20000.
22) trans-Hex-2-enoyl-CoA <=> (S)-Hydroxyhexanoyl-CoA. (S)-Hydroxyhexanoyl-CoA <=> trans-Hex-2-enoyl-CoA + H2O (R04749, EC 4.2.1.17). Catalysed by enoyl-CoA hydratase: T8K17_04230.
23) (S)-Hydroxyhexanoyl-CoA <=> 3-Oxohexanoyl-CoA. (S)-Hydroxyhexanoyl-CoA + NAD+ <=> 3-Oxohexanoyl-CoA + NADH + H+ (R04748, EC 1.1.1.35). Catalysed by 3-hydroxyacyl-CoA dehydrogenase: T8K17_19610.
24) 3-Oxohexanoyl-CoA <=> Butanoyl-CoA + Acetyl-CoA. Acetyl-CoA + Butanoyl-CoA <=> CoA + 3-Oxohexanoyl-CoA (R01177, EC 2.3.1.16, 2.3.1.9). Catalysed by acetyl-CoA C-acetyltransferase: T8K17_00765, T8K17_02290, T8K17_10010, T8K17_20015.
25) Butanoyl-CoA => Crotonoyl-CoA. Butanoyl-CoA + FAD <=> FADH2 + Crotonoyl-CoA (R01175, EC 1.3.8.7). Catalysed by acyl-CoA dehydrogenase: T8K17_01010, T8K17_07190, T8K17_07390, T8K17_16780, T8K17_20000.
26) Crotonoyl-CoA <=> (S)-3-Hydroxybutanoyl-CoA. (S)-3-Hydroxybutanoyl-CoA <=> Crotonoyl-CoA + H2O (R03026, EC 4.2.1.17). Catalysed by enoyl-CoA hydratase: T8K17_04230.
27) (S)-3-Hydroxybutanoyl-CoA <=> Acetoacetyl-CoA. (S)-3-Hydroxybutanoyl-CoA + NAD+ <=> Acetoacetyl-CoA + NADH + H+ (R01975, EC 1.1.1.35). Catalysed by 3-hydroxyacyl-CoA dehydrogenase: T8K17_19610.
28) Acetoacetyl-CoA <=> Acetyl-CoA. 2 Acetyl-CoA <=> CoA + Acetoacetyl-CoA (R00238, EC 2.3.1.16, 2.3.1.9). Catalysed by acetyl-CoA C-acetyltransferase: T8K17_00765, T8K17_02290, T8K17_10010, T8K17_20015.

Further reactions
Hexadecanoic acid <=> Palmitoyl-CoA. ATP + Hexadecanoic acid + CoA <=> AMP + Palmitoyl-CoA + Diphosphate (R01280, EC 6.2.1.3). Catalysed by long-chain-fatty-acid---CoA ligase: T8K17_00295, T8K17_07940, T8K17_09120, T8K17_19615.
Glutaryl-CoA => Crotonoyl-CoA. Glutaryl-CoA + FAD <=> FADH2 + Crotonoyl-CoA + CO2 (R02487, EC 1.3.8.6). Catalysed by glutaryl-CoA dehydrogenase: T8K17_18830.
Primary alcohol <=> Aldehyde. Primary alcohol + NAD+ <=> Aldehyde + NADH + H+ (R00623, EC 1.1.1.1). Catalysed by S-(hydroxymethyl)glutathione dehydrogenase / alcohol dehydrogenase: T8K17_17630; alcohol dehydrogenase, propanol-preferring: T8K17_23775.
Aldehyde <=> Fatty acid. Aldehyde + NAD+ + H2O <=> Fatty acid + NADH + H+ (R00631, EC 1.2.1.3). Catalysed by aldehyde dehydrogenase (NAD+): T8K17_07250, T8K17_17595.

Modules complete in this genome
beta-Oxidation, acyl-CoA synthesis (M00086)
beta-Oxidation (M00087)
